(S)-allantoin degradation in Paenibacillus sabinae T27

Class: Nitrogen metabolism. Proteins placed by automatic annotation (unreviewed entries).

Sub-pathway: allantoate from (S)-allantoin
Step 1 of 1: allantoinase (EC 3.5.2.5). Genes: allB (PSAB_06810, X4Z9E9)
  (S)-allantoin + H2O = allantoate + H(+) [RHEA:17029]
